Organism: Allium sativum
Source: MapMan bin assignment (PLAZA 5.0)

Genes assigned to this bin (4):
Asa8G03033, Asa3G03862, Asa6G04512, Asa8G01062

MapMan bin: Vesicle trafficking > post-Golgi trafficking > vesicle tethering > RAB-GTPase activities > B-class RAB GTPase
Identifier: 22.3.4.1.2
Parent bin: Vesicle trafficking > post-Golgi trafficking > vesicle tethering > RAB-GTPase activities
